Cell cycle organisation > DNA replication > preinitiation > MCM replicative DNA helicase complex > component MCM6
Pisum sativum, MapMan bin assignment (PLAZA 5.0)

Identifier: 13.2.1.2.5
Parent bin: Cell cycle organisation > DNA replication > preinitiation > MCM replicative DNA helicase complex

Genes assigned to this bin (1):
- Psat7g056760
